Lipopolysaccharide biosynthesis in Rhodopseudomonas rhenobacensis

Class: Bacterial outer membrane biogenesis. Proteins placed by automatic annotation (unreviewed entries).

Member: 3-deoxy-8-phosphooctulonate synthase (EC 2.5.1.55). Genes: kdsA (HNR60_001048, A0A7W7Z1R5)
  D-arabinose 5-phosphate + phosphoenolpyruvate + H2O = 3-deoxy-alpha-D-manno-2-octulosonate-8-phosphate + phosphate [RHEA:14053]
